Organism: Bicyclus anynana. Proteins placed by automatic annotation (unreviewed entries).

Sub-pathway: L-serine from 3-phospho-D-glycerate
Step 2 of 3: phosphoserine transaminase (EC 2.6.1.52). Genes: LOC112049764 (A0A6J1NKA0)
  O-phospho-L-serine + 2-oxoglutarate = 3-phosphooxypyruvate + L-glutamate [RHEA:14329]
  4-(phosphooxy)-L-threonine + 2-oxoglutarate = (R)-3-hydroxy-2-oxo-4-phosphooxybutanoate + L-glutamate [RHEA:16573]

Not placed at a step:
Other members. Genes: LOC112053663 (A0A6J1NMD2)

Pathway: L-serine biosynthesis (amino-acid biosynthesis) in Bicyclus anynana.
